Organism: Bathycoccus prasinos
Source: PlantRegMap
Method: promoter scan with the factor's binding motif, no further support

Genes with the motif in their promoter (743):
Bathy07g01170, Bathy03g04920, Bathy08g02890, Bathy09g00150, Bathy02g00080, Bathy04g04180, Bathy07g01220, Bathy16g02500, Bathy12g02930, Bathy05g00180, Bathy05g02220, Bathy09g04510, Bathy13g00040, Bathy16g00170, Bathy09g00130, Bathy12g00650, Bathy03g01820, Bathy05g04920, Bathy08g04360, Bathy08g03020, Bathy01g00390, Bathy04g04300, Bathy05g04890, Bathy10g03690, Bathy08g04400,
Bathy14g00030, Bathy18g00510, Bathy04g04020, Bathy08g03320, Bathy02g02390, Bathy11g01730, Bathy09g04640, Bathy16g02220, Bathy02g00760, Bathy02g04420, Bathy12g00280, Bathy16g01280, Bathy18g01430, Bathy03g00590, Bathy02g01350, Bathy05g00050, Bathy08g04890, Bathy06g03060, Bathy07g00960, Bathy03g05340, Bathy06g01270, Bathy01g04230, Bathy11g03880, Bathy16g01030, Bathy06g03670,
Bathy01g00380, Bathy04g04380, Bathy09g02320, Bathy12g02530, Bathy06g02120, Bathy07g00170, Bathy06g00310, Bathy10g03990, Bathy07g00410, Bathy11g01380, Bathy06g03050, Bathy06g02800, Bathy04g02350, Bathy10g02660, Bathy14g00490, Bathy04g00870, Bathy04g01670, Bathy02g05980, Bathy09g03720, Bathy05g03950, Bathy06g01440, QS, Bathy04g02200, Bathy08g02590, Bathy10g03960,
Bathy05g04380, Bathy15g00810, Bathy03g01580, Bathy02g03230, Bathy10g01040, Bathy08g01380, Bathy07g00310, Bathy08g05090, Bathy08g00970, Bathy16g00060, Bathy06g03310, Bathy04g02140, Bathy06g03580, Bathy12g01280, Bathy12g03230, Bathy14g01180, Bathy05g03630, Bathy06g04110, Bathy06g02550, Bathy07g01080, Bathy10g01780, Bathy06g00320, Bathy07g00840, Bathy08g02580, Bathy08g02210,
Bathy05g04810, Bathy03g00460, Bathy07g03970, Bathy15g02400, Bathy03g05720, Bathy02g01080, Bathy07g00500, Bathy07g01870, Bathy13g00420, Bathy07g04630, Bathy07g00200, Bathy06g04120, Bathy09g02370, Bathy09g00810, Bathy07g01510, Bathy01g07020, Bathy04g02970, Bathy07g04680, PTPA, Bathy07g02340, Bathy09g04290, Bathy02g01440, Bathy04g04560, Bathy01g05810, Bathy01g04340,
Bathy01g04260, Bathy09g01230, Bathy02g03510, Bathy03g04660, Bathy10g04030, Bathy06g00060, Bathy06g03140, Bathy09g02310, Bathy16g02400, Bathy10g00150, Bathy04g03230, Bathy02g04150, Bathy10g01560, Bathy06g00840, Bathy15g00050, Bathy13g01570, Bathy07g03000, Bathy03g04780, Bathy06g03510, Bathy01g03000, Bathy16g00830, Bathy11g00590, Bathy08g02840, Bathy02g02590, Bathy06g01980,
Bathy18g00180, Bathy01g07070, Bathy01g06920, Bathy06g02270, Bathy10g01990, Bathy02g04620, Bathy08g04920, Bathy03g05240, Bathy07g02700, Bathy06g01190, Bathy13g00050, Bathy02g06010, Bathy09g01560, Bathy12g03600, Bathy01g00600, Bathy16g00180, Bathy08g02970, Bathy04g03510, Bathy02g02680, Bathy04g04360, Bathy03g00090, Bathy05g02020, Bathy08g01620, Bathy04g03240, Bathy04g03670,
Bathy04g03450, Bathy12g02810, Bathy05g04930, Bathy11g03030, Bathy08g01990, Bathy13g00600, Bathy06g04590, Bathy03g04650, Bathy06g01180, Bathy13g00080, Bathy01g06020, Bathy17g01790, Bathy09g03670, Bathy01g00710, Bathy09g02020, Bathy07g01050, Bathy02g02380, Bathy03g01930, Bathy11g03690, Bathy12g02250, Bathy15g02170, Bathy07g00180, Bathy11g00600, Bathy06g00270, Bathy03g00240,
Bathy06g05000, Bathy04g00210, Bathy07g00860, Bathy12g00170, Bathy04g00580, Bathy05g03400, Bathy04g01800, Bathy11g03720, Bathy02g03060, Bathy13g00300, Bathy11g00780, Bathy13g02410, Bathy08g02020, Bathy08g00950, Bathy04g03560, Bathy09g04200, Bathy08g01200, Bathy17g01580, Bathy07g01070, Bathy06g00800, Bathy14g01400, Bathy05g03370, Bathy17g01370, Bathy01g01580, Bathy05g01330,
Bathy13g02390, Bathy06g02560, Bathy06g04040, Bathy04g01860, Bathy06g00600, Bathy13g00990, Bathy06g00650, Bathy44g00010, Bathy04g04660, Bathy07g02470, Bathy03g00950, Bathy07g01310, Bathy06g00430, Bathy05g02130, Bathy11g02130, Bathy08g00960, Bathy02g04410, Bathy05g01590, Bathy18g01390, Bathy01g04250, Bathy17g01470, Bathy01g00950, Bathy05g04960, Bathy10g03550, Bathy02g05940,
Bathy14g00580, Bathy10g02720, Bathy11g03800, Bathy05g01040, Bathy18g00170, Bathy11g03660, Bathy01g03940, Bathy09g04600, Bathy05g03310, Bathy05g04140, Bathy10g03700, Bathy15g02390, Bathy05g01000, Bathy12g03610, Bathy03g03070, Bathy03g04790, Bathy15g00930, Bathy04g03200, Bathy04g00890, Bathy03g02300, Bathy01g00110, Bathy10g00670, Bathy08g01780, Bathy13g02340, Bathy06g04990,
Bathy07g01920, Bathy01g00770, Bathy07g00650, Bathy15g00120, Bathy13g00590, Bathy01g04950, Bathy13g02560, Bathy10g00280, Bathy08g01980, Bathy13g00060, Bathy01g00330, Bathy04g00500, Bathy04g00220, Bathy04g02850, Bathy02g05010, Bathy06g01790, Bathy06g00140, Bathy04g02040, Bathy03g05730, Bathy05g04900, Bathy04g03660, Bathy11g00830, Bathy04g03210, Bathy08g01390, Bathy13g01730,
Bathy07g04670, Bathy02g05485, Bathy01g01230, Bathy03g04070, Bathy10g01600, Bathy16g00120, Bathy08g04230, Bathy02g05280, Bathy08g04020, Bathy09g03130, Bathy09g02420, Bathy05g00500, Bathy08g02850, Bathy12g01130, Bathy03g00680, Bathy03g04100, Bathy18g00080, Bathy10g04140, Bathy15g00550, Bathy09g04350, Bathy15g02490, Bathy13g01700, Bathy01g05690, Bathy01g05890, Bathy08g02650,
Bathy01g00520, Bathy09g00280, Bathy10g01290, Bathy03g04380, Bathy01g00650, Bathy13g00310, Bathy05g02230, Bathy09g04190, Bathy13g01230, Bathy01g06790, Bathy03g04410, Bathy03g04420, Bathy08g02780, Bathy08g04900, Bathy01g06870, Bathy05g01680, Bathy01g06410, Bathy08g01170, Bathy03g02390, Bathy09g02030, Bathy09g02070, Bathy12g01080, Bathy08g01280, Bathy11g03710, Bathy03g04640,
Bathy14g00480, Bathy01g02030, Bathy07g02730, Bathy11g01810, Bathy14g03430, Bathy13g00070, Bathy14g00160, Bathy12g01140, Bathy02g03000, Bathy05g01690, Bathy01g03190, Bathy08g05060, Bathy17g01670, Bathy11g03740, Bathy05g03410, Bathy09g04130, Bathy16g00730, Bathy07g01300, Bathy14g00150, Bathy12g03100, Bathy11g00090, Bathy10g00480, Bathy06g02930, Bathy09g00190, Bathy03g01080,
Bathy01g00500, Bathy04g01380, Bathy01g02070, Bathy01g01650, Bathy04g02795, Bathy08g00880, Bathy17g00140, Bathy02g06020, Bathy13g01350, Bathy05g01660, Bathy10g03980, Bathy08g04410, Bathy06g03730, Bathy02g00380, Bathy11g00080, Bathy17g01720, Bathy12g03240, Bathy04g01040, Bathy12g03730, Bathy13g01040, Bathy01g02910, Bathy03g04210, Bathy03g03010, Bathy04g00180, Bathy17g01900,
Bathy04g04570, Bathy02g01770, Bathy17g00490, Bathy15g01360, Bathy13g00320, Bathy07g00930, Bathy05g00170, Bathy05g01440, Bathy02g04280, Bathy02g05570, Bathy08g03650, Bathy07g01060, Bathy08g01790, Bathy04g01610, Bathy06g04080, Bathy02g04690, Bathy02g01000, Bathy03g01840, Bathy12g02050, Bathy04g01220, Bathy07g02090, Bathy02g02580, Bathy11g00620, Bathy01g01550, Bathy04g04230,
Bathy12g03800, Bathy08g01010, Bathy07g00520, Bathy05g02330, Bathy15g00560, Bathy10g03270, Bathy10g03260, Bathy05g04130, Bathy01g01730, Bathy07g02430, Bathy05g02320, Bathy05g00490, Bathy13g03000, Bathy07g02000, Bathy06g02600, Bathy02g02180, Bathy03g05200, Bathy09g04650, Bathy10g03280, Bathy16g01380, Bathy05g01570, Bathy17g00040, Bathy17g00510, Bathy05g04490, Bathy08g01610,
Bathy08g01960, Bathy07g00670, Bathy17g01020, Bathy03g04130, Bathy02g02360, Bathy08g01950, Bathy04g02840, Bathy16g01390, Bathy06g03880, Bathy04g02030, Bathy16g00080, Bathy10g02150, Bathy13g00210, Bathy05g03320, Bathy11g03600, Bathy07g03780, Bathy08g05080, Bathy05g02010, Bathy11g03910, Bathy03g03050, Bathy03g03950, Bathy01g01660, Bathy04g00130, Bathy08g00080, Bathy07g01930,
Bathy05g01130, Bathy04g03160, Bathy09g03200, Bathy16g00090, Bathy15g01780, Bathy07g00830, Bathy10g02510, Bathy02g03570, Bathy07g04640, Bathy07g01040, Bathy11g03730, Bathy02g02770, Bathy13g02980, Bathy13g00690, Bathy02g01310, Bathy10g01540, Bathy03g04340, Bathy09g04150, Bathy16g02460, Bathy10g01180, Bathy01g05090, Bathy04g00300, Bathy11g02090, Bathy09g03000, Bathy03g03140,
Bathy05g03970, Bathy15g00040, Bathy07g04580, Bathy07g04460, Bathy13g00150, Bathy09g03660, Bathy01g02140, Bathy17g01680, Bathy01g04450, Bathy06g03740, Bathy12g02240, Bathy07g03480, Bathy01g07290, Bathy13g00240, Bathy06g00640, Bathy02g03700, Bathy10g03580, Bathy01g06000, Bathy14g00190, Bathy16g00040, Bathy03g00730, Bathy10g02500, Bathy08g00290, Bathy14g01620, Bathy09g01830,
Bathy06g03890, Bathy02g00560, Bathy01g03500, Bathy02g03610, Bathy11g00510, Bathy06g03090, Bathy03g04540, Bathy12g00160, Bathy08g01500, Bathy10g01690, Bathy12g01520, Bathy02g02260, Bathy12g01510, Bathy16g00070, Bathy04g02590, Bathy15g02220, Bathy01g01910, Bathy03g04150, Bathy11g03610, Bathy04g01230, Bathy09g04500, Bathy08g01250, Bathy10g01550, Bathy03g03940, Bathy05g00030,
Bathy03g00520, Bathy11g03640, Bathy08g00890, Bathy03g00080, Bathy01g01570, Bathy05g01340, Bathy01g01920, Bathy04g00590, Bathy08g03960, Bathy08g04700, Bathy08g05070, Bathy12g01900, Bathy03g02170, Bathy01g04200, Bathy13g02640, Bathy10g01190, Bathy07g00510, Bathy07g02840, Bathy01g03050, Bathy05g00940, Bathy01g03040, Bathy04g01790, Bathy05g01350, Bathy03g01070, Bathy05g00950,
Bathy06g02260, Bathy05g04910, Bathy10g02870, Bathy03g02960, Bathy05g01700, Bathy05g00040, Bathy02g01180, Bathy08g00870, Bathy03g01160, Bathy12g02210, Bathy03g00740, Bathy05g00460, Bathy12g00950, Bathy11g02220, Bathy05g01010, Bathy11g03330, Bathy02g04140, Bathy05g00350, Bathy17g01840, Bathy05g00210, Bathy11g01230, Bathy01g07060, Bathy06g03590, Bathy17g01410, Bathy01g05610,
Bathy11g00500, Bathy09g00750, Bathy05g03250, Bathy14g00440, Bathy09g04670, Bathy17g01060, Bathy05g01540, Bathy01g00060, Bathy02g01090, Bathy01g00760, Bathy12g01350, Bathy01g06600, Bathy01g02700, Bathy09g02700, Bathy02g02370, Bathy12g03750, Bathy11g02120, Bathy02g00550, Bathy13g02310, Bathy01g06010, Bathy03g01510, Bathy12g02800, Bathy11g02680, Bathy04g01490, Bathy04g02830,
Bathy15g00640, Bathy14g00100, Bathy05g04290, Bathy11g03650, Bathy03g00690, Bathy02g02660, Bathy07g00870, Bathy08g01240, Bathy03g04080, Bathy16g00460, Bathy03g03330, Bathy02g05800, Bathy13g00140, Bathy03g03870, Bathy01g00510, Bathy12g02120, Bathy10g02650, Bathy01g02280, Bathy02g05020, Bathy18g00440, Bathy08g01440, Bathy08g01510, Bathy10g02570, Bathy06g03150, Bathy13g01750,
Bathy01g04900, Bathy13g02320, Bathy01g03970, Bathy09g03480, Bathy11g02320, Bathy05g00610, Bathy06g00070, Bathy01g00120, Bathy02g05490, Bathy03g04400, Bathy04g00570, Bathy13g01000, Bathy01g02400, Bathy05g02070, Bathy08g03950, Bathy01g06840, Bathy11g01990, Bathy16g02450, Bathy07g01120, Bathy08g00520, Bathy18g00870, Bathy07g01940, Bathy06g04130, Bathy04g00420, Bathy03g03300,
Bathy09g02330, Bathy44g00030, Bathy16g00050, Bathy09g02260, Bathy13g00030, Bathy06g02250, Bathy13g00220, Bathy07g03350, Bathy17g00210, Bathy07g02560, Bathy01g03860, Bathy13g02480, Bathy15g02000, Bathy10g02680, Bathy16g01930, Bathy01g01940, Bathy05g01050, Bathy09g00450, Bathy09g00120, Bathy09g03940, Bathy06g04580, Bathy08g04300, Bathy04g01600, Bathy02g03520, Bathy06g03570,
Bathy01g03910, Bathy08g00660, Bathy44g00020, Bathy17g02140, Bathy01g02410, Bathy15g00620, Bathy17g01050, Bathy01g06080, Bathy03g02630, Bathy08g03310, Bathy07g00660, Bathy06g04760, Bathy14g00960, Bathy05g00360, Bathy10g02730, Bathy18g00520, Bathy01g03770, Bathy08g04240, Bathy04g04370, Bathy07g03930, Bathy02g05230, Bathy09g02800, Bathy13g02530, Bathy01g00400, Bathy01g04240,
Bathy12g00870, Bathy16g02170, Bathy07g02330, Bathy12g03120, Bathy08g04780, Bathy01g07080, Bathy11g01160, Bathy04g00430, Bathy15g00540, Bathy08g03030, Bathy14g00470, Bathy05g01500, Bathy06g00590, Bathy15g00610, Bathy15g00130, Bathy02g01480, Bathy01g00360, Bathy17g01710

Regulon: Bathy01g03260 targets
Product: hypothetical protein
